Phospholipid biosynthesis in Pandoraea pnomenusa 3kgm

Genome GCF_000590495.2 (Betaproteobacteria); 6 of 8 orthologous groups present.

- PlsC, 1-acyl-sn-glycerol-3-phosphate acyltransferase (COG0204; EC 2.3.1.51): U875_RS02405 (WP_023594221.1, 256 aa), U875_RS02690 (WP_023594277.1, 276 aa), U875_RS08925 (WP_023595495.1, 639 aa)
- CdsA, CDP-diglyceride synthetase (COG0575; EC 2.7.7.41): U875_RS12705 (WP_023596244.1, 269 aa)
- Cls, Phosphatidylserine/phosphatidylglycerophosphate/cardiolipin synthase (COG1502; EC 2.7.8.8): U875_RS12800 (WP_023596263.1, 475 aa), U875_RS19225 (WP_023597518.1, 385 aa), U875_RS24350 (WP_224785392.1, 580 aa), U875_RS26190 (WP_023595852.1, 1035 aa)
- Psd, Phosphatidylserine decarboxylase (COG0688; EC 4.1.1.65): U875_RS08795 (WP_025248997.1, 211 aa), U875_RS11035 (WP_051399264.1, 421 aa), U875_RS16450 (WP_023596987.1, 282 aa)
- PgsA, Phosphatidylglycerophosphate synthase (COG0558; EC 2.7.8.5): U875_RS03470 (WP_023594433.1, 197 aa)
- PgpA, Phosphatidylglycerophosphatase A (COG1267; EC 3.1.3.27): U875_RS02205 (WP_023594181.1, 173 aa)
Not found in this genome: PlsB (COG2937), PgpB (COG0671)
